Malonyl-CoA biosynthesis in Nocardia amikacinitolerans

Class: Lipid metabolism. Proteins placed by automatic annotation (unreviewed entries).

Sub-pathway: malonyl-CoA from acetyl-CoA
Step 1 of 1: biotin carboxylase (EC 6.3.4.14). Genes: SAMN04244553_0889 (A0A285KWJ3), SAMN04244553_1319 (A0A285L0U2)
  N(6)-biotinyl-L-lysyl-[protein] + hydrogencarbonate + ATP = N(6)-carboxybiotinyl-L-lysyl-[protein] + ADP + phosphate + H(+) [RHEA:13501]
Step 1 of 1: acetyl-CoA carboxytransferase (EC 2.1.3.15). Genes: accA (SAMN04244553_1318, A0A285L0V5)
  N(6)-carboxybiotinyl-L-lysyl-[protein] + acetyl-CoA = N(6)-biotinyl-L-lysyl-[protein] + malonyl-CoA [RHEA:54728]
